Pathway: Selenocompound metabolism - Saltatorellus ferox Poly30
KEGG pathway sfeo00450
Organism: Saltatorellus ferox Poly30
Derived from the reference map by orthology, which does not show that the pathway is active here.
Only part of this genome's gene assignments is listed here.
Class: Metabolism > Metabolism of other amino acids

Reactions:
  Selenate => Adenylyl selenate. ATP + Selenate <=> Diphosphate + Adenylyl selenate (R04929, EC 2.7.7.4). Catalysed by sulfate adenylyltransferase subunit 2: cysD (Poly30_54050).
